Protoheme biosynthesis in Allokutzneria albata

Class: Porphyrin-containing compound metabolism. Proteins placed by automatic annotation (unreviewed entries).

Member: coproporphyrinogen III oxidase (coproporphyrin-forming) (EC 1.3.3.15). Genes: SAMN04489726_3779 (A0A1G9WRV8)
  coproporphyrinogen III + 3 O2 = coproporphyrin III + 3 H2O2 [RHEA:43436]
Member: coproporphyrin ferrochelatase (EC 4.99.1.9). Genes: cpfC (SAMN04489726_2847, A0A1G9V5R2)
  Fe-coproporphyrin III + 2 H(+) = coproporphyrin III + Fe(2+) [RHEA:49572]
